Organism: Mus musculus (translated from human by orthology)

Regulation collected from pathway and interaction resources:
1. Mapkapk2 (MAP kinase-activated protein kinase 2) acts on [this gene product] [PhosphoSite, REACH, RLIMS-P, Sparser; PMID 27280388]
2. Ar (Androgen receptor) regulates transcription of [this gene product] [HTRIdb; PMID 20610535]
3. Phosphorylation at Ser65 by Mapkapk2 [PhosphoSite, REACH, RLIMS-P, Sparser; PMID 27280388]
4. Binding partners, no direction known: Dazap2 [HPRD, SPIKE; PMID 10857750, 16713569]; [this gene product] [HPRD, Lit-BM-17; PMID 10903443]; Pum2 [HINT, HPRD; PMID 12511597, 15806553]

Target: Dazl
Identifier: Q64368
Protein name: Deleted in azoospermia-like